ADP-L-glycero-beta-D-manno-heptose biosynthesis in Thermonema lapsum

Class: Nucleotide-sugar biosynthesis. Proteins placed by automatic annotation (unreviewed entries).

Sub-pathway: ADP-L-glycero-beta-D-manno-heptose from D-glycero-beta-D-manno-heptose 7-phosphate
Step 4 of 4: ADP-glyceromanno-heptose 6-epimerase (EC 5.1.3.20). Genes: hldD (FHS56_002239, A0A846MU02)
  ADP-D-glycero-beta-D-manno-heptose = ADP-L-glycero-beta-D-manno-heptose [RHEA:17577]
